# MYR2 targets

Organism: Arabidopsis thaliana
Source: PlantRegMap
Method: promoter scan with the factor's binding motif, no further support

Genes with the motif in their promoter (379):
AAE13, AAP8, ABCB16, ABCC10, ABCC12, ACO3, ACX6, AGP40, AHG11, AMT1;5, AOS, APS3, APX5, ARAB-1, ARF17, AT1G01725, AT1G04985, AT1G07940, AT1G09260, AT1G10000, AT1G10740, AT1G12340, AT1G13500, AT1G15120, AT1G17790,
AT1G18773, AT1G20110, AT1G21651, AT1G22440, AT1G23960, AT1G24440, AT1G25682, AT1G27180, AT1G27190, AT1G27435, AT1G27610, AT1G28660, AT1G28690, AT1G29450, AT1G30540, AT1G32360, AT1G33055, AT1G35410, AT1G36070, AT1G45545, AT1G48040, AT1G48800, AT1G49690, AT1G50659, AT1G50691,
AT1G51610, AT1G52220, AT1G52430, AT1G52460, AT1G52470, AT1G53645, AT1G55700, AT1G57720, AT1G60730, AT1G61540, AT1G62301, AT1G62510, AT1G64470, AT1G65120, AT1G66360, AT1G66475, AT1G67410, AT1G68160, AT1G68230, AT1G68930, AT1G69730, AT1G70250, AT1G70390, AT1G70640, AT1G70990,
AT1G73325, AT1G73400, AT1G74120, AT1G74130, AT1G75150, AT1G75388, AT1G77620, AT1G78720, AT1G78780, AT1G79020, AT1G80810, AT2G04305, AT2G07120, AT2G07676, AT2G09795, AT2G16580, AT2G17110, AT2G17660, AT2G19090, AT2G19180, AT2G20590, AT2G21260, AT2G23090, AT2G23142, AT2G24696,
AT2G25670, AT2G28450, AT2G28460, AT2G29360, AT2G29770, AT2G29810, AT2G30300, AT2G30480, AT2G30530, AT2G30984, AT2G32470, AT2G33250, AT2G34120, AT2G34360, AT2G34810, AT2G35736, AT2G35738, AT2G40390, AT2G40400, AT2G40500, AT2G42480, AT2G42485, AT2G44200, AT3G02770, AT3G04760,
AT3G05400, AT3G05725, AT3G06040, AT3G06990, AT3G07090, AT3G09190, AT3G10210, AT3G10986, AT3G13120, AT3G14710, AT3G15260, AT3G15830, AT3G17190, AT3G18210, AT3G18291, AT3G18295, AT3G18560, AT3G19390, AT3G20966, AT3G23170, AT3G23390, AT3G23510, AT3G24530, AT3G24820, AT3G24830,
AT3G25011, AT3G27800, AT3G27880, AT3G28956, AT3G30460, AT3G43432, AT3G44090, AT3G44960, AT3G45330, AT3G45560, AT3G45673, AT3G49320, AT3G49744, AT3G49770, AT3G50250, AT3G53630, AT3G54530, AT3G55870, AT3G56260, AT3G56880, AT3G60176, AT3G62200, AT3G62540, AT3G62940, AT4G00305,
AT4G02720, AT4G03450, AT4G03505, AT4G04790, AT4G05590, AT4G08395, AT4G08869, AT4G08875, AT4G10360, AT4G10400, AT4G14020, AT4G14920, AT4G15390, AT4G16745, AT4G17180, AT4G17390, AT4G17960, AT4G18501, AT4G18930, AT4G19270, AT4G24265, AT4G24565, AT4G27050, AT4G28430, AT4G32970,
AT4G34588, AT4G35210, AT4G35680, AT4G35750, AT4G36750, AT4G37710, AT4G37850, AT4G38890, AT4G38950, AT4G39020, AT4G39630, AT5G01650, AT5G02170, AT5G02240, AT5G03030, AT5G04386, AT5G05710, AT5G06350, AT5G06670, AT5G07322, AT5G07650, AT5G12280, AT5G12940, AT5G13780, AT5G14820,
AT5G19740, AT5G20885, AT5G23240, AT5G23490, AT5G23850, AT5G23903, AT5G25290, AT5G26800, AT5G35540, AT5G37220, AT5G37420, AT5G38180, AT5G38195, AT5G44050, AT5G44330, AT5G48775, AT5G49525, AT5G50060, AT5G50270, AT5G51730, AT5G51795, AT5G52950, AT5G52960, AT5G56570, AT5G59260,
AT5G59270, AT5G59600, AT5G59990, AT5G61340, AT5G61390, AT5G61400, AT5G61800, AT5G63940, AT5G64540, AT5G64541, ATERDJ3A, ATM1, ATMG00970, ATMG01000, ATMG01010, ATX2, BASL, BCA5, bZIP44, CAT6, CAX7, CCD1, CIPK15, CKA3, CPK21,
CRK19, CRL2, CYCA1;2, CYP705A27, CYP705A8, CYP705A9, CYP716A2, CYP96A14P, CYS1, CYSD1, DRT112, DYT1, EC1.2, ECT6, EDL3, EMB2804, ERD5, ERF13, ERG28, EXPA2, FACE2, FHL, FIB, GAMMA-VPE, GATA29,
GBF6, GGT1, GGT4, GUT1, HAG1, HB2, HEMB1, IDH1, INDH, KP1, LCR19, LCR49, LEC1, LYM3, MES3, MET1, MHK, MSRB3, MSRB7, MYB51, NANA, NF-YA4, NP2, NPR1, NRAMP2,
NRPB10, NTL, PAA1, PDS1, PRA1.B4, PRXCB, PSAH2, PUB39, PUP4, RAB11c, RABB1C, RABG3c, RBOH F, RIN4, RLP40, RLP50, RPS6, RR12, RTL1, RTM3, SAL2, SAR1, SCE1, SCPL15, SDG40,
SECA2, SIGE, ST2A, SUT2, SWC2, TAP38, TIM17-1, TK1a, TLP7, TOC64-III, TOPP1, TRM34, TRP1, TSC10B, UBC18, UBC5, UBP4, UBP8, UBQ3, UGT74F1, UK/UPRT1, UMAMIT24, UNG, VAM3, VDD,
WAK1, XID, XYLT, ZPR3

Transcription factor gene: AT3G04030
Family: G2-like
Product: Homeodomain-like superfamily protein
